Proteasomal Pup-dependent pathway in Actinokineospora terrae

Class: Protein degradation. Proteins placed by automatic annotation (unreviewed entries).

Other members. Genes: prcA (SAMN04487818_102500, A0A1H9N3X6), pup (SAMN04487818_102502, A0A1H9N471), pafA (SAMN04487818_102497, A0A1H9N4R3), prcB (SAMN04487818_102501, A0A1H9N5R1)
